# LOC103340933 targets

Organism: Prunus mume
Source: PlantRegMap
Method: promoter scan with the factor's binding motif, no further support

Genes with the motif in their promoter (231):
LOC103318655, LOC103318809, LOC103318926, LOC103319026, LOC103319028, LOC103319158, LOC103319951, LOC103319965, LOC103319971, LOC103320048, LOC103320102, LOC103320130, LOC103320134, LOC103320139, LOC103320383, LOC103320520, LOC103320648, LOC103320737, LOC103320749, LOC103320957, LOC103320980, LOC103321362, LOC103321370, LOC103321501, LOC103321520,
LOC103321818, LOC103321889, LOC103321905, LOC103322206, LOC103322219, LOC103322257, LOC103322299, LOC103322727, LOC103322815, LOC103322934, LOC103323005, LOC103323122, LOC103323459, LOC103323524, LOC103323607, LOC103323679, LOC103323687, LOC103323795, LOC103323835, LOC103323900, LOC103324769, LOC103325082, LOC103325162, LOC103325264, LOC103325265,
LOC103325367, LOC103325406, LOC103325409, LOC103325635, LOC103325737, LOC103325846, LOC103326094, LOC103326343, LOC103326385, LOC103326532, LOC103327052, LOC103327345, LOC103327412, LOC103327452, LOC103327532, LOC103327662, LOC103327691, LOC103328029, LOC103328202, LOC103328331, LOC103328344, LOC103328416, LOC103328441, LOC103328614, LOC103328652,
LOC103328844, LOC103328887, LOC103328935, LOC103328985, LOC103329026, LOC103329072, LOC103329177, LOC103329234, LOC103329254, LOC103329269, LOC103329275, LOC103329292, LOC103329426, LOC103329570, LOC103329579, LOC103329581, LOC103329908, LOC103330172, LOC103330258, LOC103330270, LOC103330512, LOC103330513, LOC103330562, LOC103330576, LOC103330604,
LOC103330646, LOC103330677, LOC103330740, LOC103330809, LOC103331057, LOC103331227, LOC103331496, LOC103331498, LOC103331505, LOC103331667, LOC103331832, LOC103331877, LOC103331896, LOC103331897, LOC103331961, LOC103331962, LOC103332062, LOC103332373, LOC103332397, LOC103332441, LOC103332615, LOC103332666, LOC103332702, LOC103332949, LOC103333002,
LOC103333107, LOC103333176, LOC103333238, LOC103333440, LOC103333494, LOC103333922, LOC103333995, LOC103334195, LOC103334223, LOC103334254, LOC103334461, LOC103334806, LOC103334911, LOC103335140, LOC103335203, LOC103335613, LOC103335692, LOC103335861, LOC103335864, LOC103336051, LOC103336269, LOC103336620, LOC103336710, LOC103336755, LOC103336774,
LOC103337020, LOC103337175, LOC103337218, LOC103337226, LOC103337441, LOC103337492, LOC103337744, LOC103337861, LOC103337923, LOC103337957, LOC103338023, LOC103338125, LOC103338169, LOC103338224, LOC103338272, LOC103338364, LOC103338383, LOC103338432, LOC103338542, LOC103338757, LOC103338759, LOC103339613, LOC103339712, LOC103339826, LOC103339827,
LOC103339875, LOC103339894, LOC103340032, LOC103340043, LOC103340551, LOC103340556, LOC103340830, LOC103340860, LOC103341324, LOC103341328, LOC103341498, LOC103341550, LOC103341587, LOC103341605, LOC103341616, LOC103341924, LOC103342094, LOC103342107, LOC103342335, LOC103342342, LOC103342418, LOC103342911, LOC103342940, LOC103342998, LOC103343172,
LOC103343173, LOC103343212, LOC103343283, LOC103343541, LOC103343872, LOC103344138, LOC103344142, LOC103344244, LOC103344286, LOC103344379, LOC103344420, LOC103344439, LOC103344524, LOC103344530, LOC103344680, LOC103344716, LOC107880088, LOC107880137, LOC107880155, LOC107880279, LOC107880500, LOC107880712, LOC107881008, LOC107881255, LOC107881424,
LOC107881575, LOC107881582, TRNAH-GUG, TRNAK-UUU, TRNAT-UGU, TRNAV-AAC
